Pathway: Mannose type O-glycan biosynthesis - Streptomyces durmitorensis
KEGG pathway sdur00515
Organism: Streptomyces durmitorensis (Prokaryotes > Bacteria > Actinomycetota > Streptomyces)
Projected from a reference pathway through KEGG orthologs, so not all of it need apply to this organism.
Class: Metabolism > Glycan biosynthesis and metabolism

Biosynthesis of mammalian O-mannosyl glycans is initiated by the transfer of mannose from mannose-P-Dol to serine or threonine residue, followed by extensions with N-acetylglucosamine (GlcNAc) and galactose (Gal) to generate core M1, M2 and M3 glycans. Core M1 and M2 glycans can then be further attached by fucose residues, sialic acid terminals and sulfatded glucuroinc acid terminals. Core M3 glycan is involved in the synthesis of alpha-dystroglycan, a heavily glycosylated protein found in muscle and brain tissues. Core M3 glycan contains a tandem repeat of ribitol 5-phosphate (Rbo5P) and -alpha3-GlcA-beta3-Xyl- repeating structures. Defects of genes encoding core glycans and modified core M3 glycans are associated with various congenital diseases, such as muscular dystrophies caused by reduced O-mannosylation of alpha-dystroglycan in skeletal muscles.

[Reactions]
Dolichyl phosphate D-mannose + [Protein]-L-serine => (Man)1 (Ser/Thr)1. Dolichyl phosphate D-mannose + [Protein]-L-serine <=> Dolichyl phosphate + G13027 (R07620, EC 2.4.1.109). Catalysed by dolichyl-phosphate-mannose-protein mannosyltransferase: M4V62_24770.

[Compounds on the reference map, across all species]
CTP; CDP-ribitol; D-Ribitol 5-phosphate; [Protein]-L-serine; Dolichyl phosphate D-mannose; (GlcNAc)1 (Man)1 (Ser/Thr)1; (Man)1 (Ser/Thr)1; (GlcNAc)2 (Man)1 (Ser/Thr)1; (Gal)1 (GlcA)1 (GlcNAc)1 (Man)1 (Ser/Thr)1; (Gal)2 (GlcA)1 (GlcNAc)2 (Man)1 (Ser/Thr)1; O-Mannose core M1; (Gal)1 (GlcNAc)1 (Man)1 (Neu5Ac)1 (Ser/Thr)1; O-Mannose core M2; (GlcNAc)1 (Man)1 (Ser/Thr)1; (Gal)1 (GlcA)1 (GlcNAc)1 (Man)1 (S)1 (Ser/Thr)1; (Gal)2 (GlcA)1 (GlcNAc)2 (Man)1 (S)1 (Ser/Thr)1; (Gal)2 (GlcNAc)2 (Man)1 (Neu5Ac)2 (Ser/Thr)1; O-mannose core M3; Phospho-core M3; (GalNAc)1 (GlcNAc)1 (Man)1 (Rib-ol)1 (P)2 (Ser/Thr)1; (GalNAc)1 (GlcNAc)1 (Man)1 (Rib-ol)2 (P)3 (Ser/Thr)1; (GalNAc)1 (GlcNAc)1 (Man)1 (Rib-ol)2 (Xyl)1 (P)3 (Ser/Thr)1; (GalNAc)1 (GlcA)1 (GlcNAc)1 (Man)1 (Rib-ol)2 (Xyl)1 (P)3 (Ser/Thr)1; (GalNAc)1 (GlcA)1 (GlcNAc)1 (Man)1 (Rib-ol)2 (Xyl)2 (P)3 (Ser/Thr)1; (GalNAc)1 (GlcA)2 (GlcNAc)1 (Man)1 (Rib-ol)2 (Xyl)2 (P)3 (Ser/Thr)1; (GalNAc)1 (GlcA)2 (GlcNAc)1 (Man)1 (Rib-ol)2 (Xyl)2 (*)1 (P)3 (Ser/Thr)1; (Gal)1 (GlcNAc)1 (LFuc)1 (Man)1 (Ser/Thr)1
